Organism: Ibidorhyncha struthersii. Proteins placed by automatic annotation (unreviewed entries).

Sub-pathway: dUMP from dCTP (dUTP route)
Step 2 of 2: dUTP diphosphatase (EC 3.6.1.23). Genes: Dut (IBISTR_R04607, A0A7K7TUM6)
  dUTP + H2O = dUMP + diphosphate + H(+) [RHEA:10248]

Pathway: dUMP biosynthesis (pyrimidine metabolism) in Ibidorhyncha struthersii.
